UDP-N-acetyl-alpha-D-glucosamine biosynthesis in Lentilactobacillus kefiri

Class: Nucleotide-sugar biosynthesis. Proteins placed by automatic annotation (unreviewed entries).

Sub-pathway: UDP-N-acetyl-alpha-D-glucosamine from N-acetyl-alpha-D-glucosamine 1-phosphate
Step 1 of 1: UDP-N-acetylglucosamine diphosphorylase (EC 2.7.7.23); glucosamine-1-phosphate N-acetyltransferase (EC 2.3.1.157). Genes: glmU (LKE01_11980, A0A511DYZ5)
  N-acetyl-alpha-D-glucosamine 1-phosphate + UTP + H(+) = UDP-N-acetyl-alpha-D-glucosamine + diphosphate [RHEA:13509]
  alpha-D-glucosamine 1-phosphate + acetyl-CoA = N-acetyl-alpha-D-glucosamine 1-phosphate + CoA + H(+) [RHEA:13725]
